Organism: Triticum aestivum
Source: MapMan bin assignment (PLAZA 5.0)

Subgroup 1 (36):
LOC100286401, LOC123049100, LOC123061438, LOC123063078, LOC123070082, LOC123071974, LOC123071975, LOC123073671, LOC123074524, LOC123080279, LOC123080280, TraesCS1A03G0864400, TraesCS1B03G1007200, TraesCS1B03G1007500, TraesCS1B03G1007600, TraesCS1B03G1007900, TraesCS1B03G1008000, TraesCS1B03G1008300, TraesCS1B03G1008400, TraesCS1B03G1008700, TraesCS1B03G1008800, TraesCS1B03G1009000, TraesCS1D03G0840000, TraesCS1D03G0840200, TraesCS1D03G0840300,
TraesCS1D03G0840600, TraesCS1D03G0840700, TraesCS2A03G1156300, TraesCS2B03G1313100, TraesCS2D03G1014500, TraesCS2D03G1106600, TraesCS3A03G0049600, TraesCS3A03G0871000, TraesCS3D03G0797300, TraesCS4A03G0967500, TraesCS7D03G0190500

Activating E1 heterodimer (9):
LOC123156320, LOC123147950, LOC123044381, LOC123060252, LOC123188149, LOC123164518, TraesCS3B03G0242100, LOC123052248, TraesCS3D03G0178600

E2 enzyme (9):
LOC123041748, LOC123051040, LOC123054099, LOC123093766, LOC123099002, LOC123105941, LOC123126944, LOC123181527, LOC123185805

E3 ligase activities (14):
LOC123072920, LOC123081062, LOC123086343, LOC123091699, LOC123096659, LOC123098894, LOC123103233, LOC123108023, LOC123111424, LOC123120538, LOC123176634, LOC123180218, LOC123181420, LOC123189169

Chain-forming-ligase E4 enzyme (3):
LOC123163142, LOC123147520, LOC123164074

MapMan bin: Protein homeostasis > ubiquitin-proteasome system > ubiquitin-fold protein conjugation > SUMO conjugation (sumoylation)
Identifier: 19.2.2.2
Parent bin: Protein homeostasis > ubiquitin-proteasome system > ubiquitin-fold protein conjugation
Child terms with annotated genes: Protein homeostasis > ubiquitin-proteasome system > ubiquitin-fold protein conjugation > SUMO conjugation (sumoylation) > ubiquitin-fold protein (SUMO) (36); Protein homeostasis > ubiquitin-proteasome system > ubiquitin-fold protein conjugation > SUMO conjugation (sumoylation) > SUMO activating E1 heterodimer (9); Protein homeostasis > ubiquitin-proteasome system > ubiquitin-fold protein conjugation > SUMO conjugation (sumoylation) > SUMO conjugation E2 enzyme (SCE1) (9); Protein homeostasis > ubiquitin-proteasome system > ubiquitin-fold protein conjugation > SUMO conjugation (sumoylation) > SUMO E3 ligase activities (14); Protein homeostasis > ubiquitin-proteasome system > ubiquitin-fold protein conjugation > SUMO conjugation (sumoylation) > SUMO chain-forming-ligase E4 enzyme (PIAL) (3)
